A KEGG organism pathway
Organism: Luteimonas chenhongjianii (Prokaryotes > Bacteria > other Gammaproteobacteria > Luteimonas)
Projected from a reference pathway through KEGG orthologs, so not all of it need apply to this organism.
Only part of this genome's gene assignments is listed here.

## Reaction sequence 1
(1) L-Proline => (S)-1-Pyrroline-5-carboxylate. L-Proline + Quinone <=> (S)-1-Pyrroline-5-carboxylate + Hydroquinone (R01253, EC 1.5.5.2). Catalysed by RHH-type transcriptional regulator, proline utilization regulon repressor / proline dehydrogenase / delta 1-pyrroline-5-carboxylate dehydrogenase: CNR27_03465.
(2) (S)-1-Pyrroline-5-carboxylate <=> L-Glutamate 5-semialdehyde. L-Glutamate 5-semialdehyde <=> (S)-1-Pyrroline-5-carboxylate + H2O (R03314). Non-enzymatic.
(3) L-Glutamate 5-semialdehyde => L-Glutamate. L-Glutamate 5-semialdehyde + NADP+ + H2O <=> L-Glutamate + NADPH + H+ (R13148, EC 1.2.1.88). Catalysed by RHH-type transcriptional regulator, proline utilization regulon repressor / proline dehydrogenase / delta 1-pyrroline-5-carboxylate dehydrogenase: CNR27_03465.

## Reaction sequence 2 (genes listed for only part of it)
(1) L-Arginine => Agmatine. L-Arginine <=> Agmatine + CO2 (R00566, EC 4.1.1.19). Catalysed by arginine decarboxylase: CNR27_02940.
(2) Agmatine => Putrescine. Reaction R01157.
(3) New starting compound: S-Adenosyl-L-methionine => S-Adenosylmethioninamine. S-Adenosyl-L-methionine + H+ <=> S-Adenosylmethioninamine + CO2 (R00178, EC 4.1.1.50). Catalysed by S-adenosylmethionine decarboxylase: speD (CNR27_14930).
(4) S-Adenosylmethioninamine + Putrescine => Spermidine. Reaction R01920.

## Further reactions
- L-Arginine => L-Ornithine. L-Arginine + H2O <=> L-Ornithine + Urea (R00551, EC 3.5.3.1). Catalysed by arginase: rocF (CNR27_00075).
- L-Glutamate 5-semialdehyde => L-Glutamate. L-Glutamate 5-semialdehyde + NAD+ + H2O <=> L-Glutamate + NADH + H+ (R00245, EC 1.2.1.88). Catalysed by RHH-type transcriptional regulator, proline utilization regulon repressor / proline dehydrogenase / delta 1-pyrroline-5-carboxylate dehydrogenase: CNR27_03465.
- (S)-1-Pyrroline-5-carboxylate => L-Glutamate. (S)-1-Pyrroline-5-carboxylate + NAD+ + 2 H2O <=> L-Glutamate + NADH + H+ (R00707, EC 1.2.1.88). Catalysed by RHH-type transcriptional regulator, proline utilization regulon repressor / proline dehydrogenase / delta 1-pyrroline-5-carboxylate dehydrogenase: CNR27_03465.
- L-4-Hydroxyglutamate semialdehyde => L-erythro-4-Hydroxyglutamate. L-erythro-4-Hydroxyglutamate + NADH + H+ <=> L-4-Hydroxyglutamate semialdehyde + NAD+ + H2O (R05051, EC 1.2.1.88). Catalysed by RHH-type transcriptional regulator, proline utilization regulon repressor / proline dehydrogenase / delta 1-pyrroline-5-carboxylate dehydrogenase: CNR27_03465.
- L-erythro-4-Hydroxyglutamate => (4R)-4-Hydroxy-2-oxoglutarate. L-erythro-4-Hydroxyglutamate + 2-Oxoglutarate <=> (4R)-4-Hydroxy-2-oxoglutarate + L-Glutamate (R05052, EC 2.6.1.1). Catalysed by aspartate aminotransferase: CNR27_06355.
- L-1-Pyrroline-3-hydroxy-5-carboxylate => L-erythro-4-Hydroxyglutamate. L-1-Pyrroline-3-hydroxy-5-carboxylate + NAD+ + 2 H2O <=> L-erythro-4-Hydroxyglutamate + NADH + H+ (R04444, EC 1.2.1.88). Catalysed by RHH-type transcriptional regulator, proline utilization regulon repressor / proline dehydrogenase / delta 1-pyrroline-5-carboxylate dehydrogenase: CNR27_03465.
- L-1-Pyrroline-3-hydroxy-5-carboxylate => L-erythro-4-Hydroxyglutamate. L-1-Pyrroline-3-hydroxy-5-carboxylate + NADP+ + 2 H2O <=> L-erythro-4-Hydroxyglutamate + NADPH + H+ (R04445, EC 1.2.1.88). Catalysed by RHH-type transcriptional regulator, proline utilization regulon repressor / proline dehydrogenase / delta 1-pyrroline-5-carboxylate dehydrogenase: CNR27_03465.
- Peptide => L-Proline. Peptide + H2O <=> L-Proline + Peptide (R00135, EC 3.4.11.5). Catalysed by proline iminopeptidase: pip (CNR27_05925).

The pathway described above: Arginine and proline metabolism - Luteimonas chenhongjianii
KEGG pathway lum00330
Class: Metabolism > Amino acid metabolism

## Modules complete in this genome
- Proline degradation, proline => glutamate (M00970)
